Organism: Folsomia candida. Proteins placed by automatic annotation (unreviewed entries).

Sub-pathway: L-kynurenine from L-tryptophan
Step 1 of 2: tryptophan 2,3-dioxygenase (EC 1.13.11.11). Genes: Fcan01_21186 (A0A226DGI8)
  L-tryptophan + O2 = N-formyl-L-kynurenine [RHEA:24536]

Pathway: L-tryptophan degradation via kynurenine pathway (amino-acid degradation) in Folsomia candida.
